Lipoprotein biosynthesis (signal peptide cleavage) in Georgenia yuyongxinii

Class: Protein modification. Proteins placed by automatic annotation (unreviewed entries).

Other members. Genes: lspA (FJ693_11695, A0A552WQZ9)
